# Uqcc1
Organism: Rattus norvegicus (translated from human by orthology)
Identifier: M0RAB6

Regulation collected from pathway and interaction resources:
A0A0G2JSI8 regulates transcription of Uqcc1 [HTRIdb; PMID 20610535]